Dimethylallyl diphosphate biosynthesis in Pedococcus bigeumensis

Class: Isoprenoid biosynthesis. Proteins placed by automatic annotation (unreviewed entries).

Sub-pathway: dimethylallyl diphosphate from (2E)-4-hydroxy-3-methylbutenyl diphosphate
Step 1 of 1: 4-hydroxy-3-methylbut-2-enyl diphosphate reductase (EC 1.17.7.4). Genes: ispH (EAH86_18900, A0A502CLF7)
  dimethylallyl diphosphate + 2 oxidized [2Fe-2S]-[ferredoxin] + H2O = (2E)-4-hydroxy-3-methylbut-2-enyl diphosphate + 2 reduced [2Fe-2S]-[ferredoxin] + 2 H(+) [RHEA:24825]
  isopentenyl diphosphate + 2 oxidized [2Fe-2S]-[ferredoxin] + H2O = (2E)-4-hydroxy-3-methylbut-2-enyl diphosphate + 2 reduced [2Fe-2S]-[ferredoxin] + 2 H(+) [RHEA:24488]

Sub-pathway: dimethylallyl diphosphate from isopentenyl diphosphate
Step 1 of 1: isopentenyl-diphosphate Delta-isomerase (EC 5.3.3.2). Genes: idi (EAH86_16455, A0A502CSN5)
  isopentenyl diphosphate = dimethylallyl diphosphate [RHEA:23284]
